EMBL GEMs Leeuwenhoekiella marinoflava DSM 3653: Inorganic Ion Transport and Metabolism
Organism: Leeuwenhoekiella marinoflava DSM 3653
43 reactions and 22 genes.
The model file names no subsystems; reactions are grouped by the subsystem or pathway that their identifiers have in BiGG, VMH, KEGG or MetaCyc, so a group may be only a fragment of its pathway.

1. Arsenate reductase (ASR), EC 1.20.4.1
   Arsenate + 2 Reduced glutathione → Arsenite + Oxidized glutathione + H2O  (cytosol)
   Genes: WP_073100903.1

2. Calcium / sodium antiporter (1:1) (CAt6pp)
   Calcium [cytosol] + Sodium [periplasm] ⇌ Sodium [cytosol] + Calcium [periplasm]
   Genes: WP_073100177.1

3. Chloride transport out via proton antiport (2:1) (periplasm) (CLt3_2pp)
   H+ [cytosol] + 2 Chloride [periplasm] → 2 Chloride [cytosol] + H+ [periplasm]
   Genes: WP_073095573.1

4. Cuprous Oxidase (Cu+1) (CU1Opp), EC 1.16.3
   4 Cu+ + 4 H+ + O2 → 4 Cu2+ + 2 H2O  (periplasm)
   Genes: WP_083557925.1

5. Copper transport in via permease (no H+) (CU2tpp)
   Cu2+ [periplasm] → Cu2+ [cytosol]
   Genes: WP_073100711.1

6. Copper (Cu+2) ABC transporter (periplasm) (CU2abcpp), EC 3.6.3.4
   ATP [cytosol] + Cu2+ [cytosol] + H2O [cytosol] → ADP [cytosol] + H+ [cytosol] + Phosphate [cytosol] + Cu2+ [periplasm]
   Genes: WP_073099371.1

7. FMNH2-dependent monooxygenase (butanesulfonate) (FDMO4), EC 1.14.14.5
   Butanesulfonate + Reduced FMN + O2 → Butanal + FMN + H+ + H2O + Sulfite  (cytosol)

8. Iron (II) transport via ABC system (periplasm) (FE2abcpp)
   ATP [cytosol] + H2O [cytosol] + Fe2+ [periplasm] → ADP [cytosol] + Fe2+ [cytosol] + H+ [cytosol] + Phosphate [cytosol]
   Genes: WP_073098755.1 or WP_073100059.1 or WP_073100163.1

9. Iron (+2) transport in via permease (no H+) (FE2tpp)
   Fe2+ [periplasm] → Fe2+ [cytosol]
   Genes: WP_073100711.1

10. Fe-enterobactin transport via ABC system (periplasm) (FEENTERabcpp), EC 3.6.3.34
   ATP [cytosol] + H2O [cytosol] + Fe-enterobactin [periplasm] → ADP [cytosol] + Fe-enterobactin [cytosol] + H+ [cytosol] + Phosphate [cytosol]

11. Fe-enterobactin reduction (Fe(III)-unloading) (FEENTERR3)
   2 Fe-enterobactin + Reduced riboflavin → 2 Enterochelin + 2 Fe2+ + 2 H+ + Riboflavin  (cytosol)

12. Enterochelin transport (secretion periplasm) (FEENTERtex)
   Enterochelin [periplasm] + H+ [periplasm] → H+ [cytosol] + Enterochelin [extracellular space]
   Genes: WP_073098784.1 or WP_073100647.1

13. Ferroxidase (FEROpp), EC 1.16.3.1
   4 Fe2+ + 4 H+ + O2 → 4 Fe3+ + 2 H2O  (periplasm)
   Genes: WP_083557925.1

14. Magnesium (Mg+2) ABC transporter (ubtake, periplasm) (MG2uabcpp), EC 3.6.3.2
   ATP [cytosol] + H2O [cytosol] + Magnesium [periplasm] → ADP [cytosol] + H+ [cytosol] + Magnesium [cytosol] + Phosphate [cytosol]
   Genes: WP_073101122.1

15. Molybdate transport via ABC system (periplasm) (MOBDabcpp), EC 3.6.3.29
   ATP [cytosol] + H2O [cytosol] + Molybdate [periplasm] → ADP [cytosol] + H+ [cytosol] + Molybdate [cytosol] + Phosphate [cytosol]

16. Sodium proton antiporter (H:NA is 1.5) (periplasm) (NAt3_1p5pp)
   2 Sodium [cytosol] + 3 H+ [periplasm] → 3 H+ [cytosol] + 2 Sodium [periplasm]
   Genes: WP_073098726.1

17. Sodium transport out via proton antiport (cytoplasm to periplasm) (NAt3pp)
   Sodium [cytosol] + H+ [periplasm] → H+ [cytosol] + Sodium [periplasm]
   Genes: WP_073095814.1 or WP_073098713.1 or WP_073099429.1

18. Ammonia reversible transport (periplasm) (NH4tpp)
   Ammonium [periplasm] ⇌ Ammonium [cytosol]
   Genes: none (spontaneous)

19. Nickle (Ni+2) transport out via proton antiport (periplasm) (NI2t3pp)
   Nickel [cytosol] + H+ [periplasm] → H+ [cytosol] + Nickel [periplasm]
   Genes: WP_050989635.1

20. O2 transport via diffusion (periplasm) (O2tpp)
   O2 [periplasm] ⇌ O2 [cytosol]
   Genes: none (spontaneous)

21. Salmochelin s2 Fe III import (SALCHS2FEtonex)
   H+ [periplasm] + Salmochelin-S2-Fe-III [extracellular space] → H+ [cytosol] + Salmochelin-S2-Fe-III [periplasm]
   Genes: WP_073100407.1

22. Salmochelin s2 Fe III transport via ABC system periplasm (SALCHS2FEabcpp)
   ATP [cytosol] + H2O [cytosol] + Salmochelin-S2-Fe-III [periplasm] → ADP [cytosol] + H+ [cytosol] + Phosphate [cytosol] + Salmochelin-S2-Fe-III [cytosol]

23. Salmochelin s2 Fe III reduction and offloading (SALCHS2FER3)
   Reduced riboflavin + 2 Salmochelin-S2-Fe-III → 2 Fe2+ + 2 H+ + Riboflavin + 2 Salmochelin-S2  (cytosol)

24. Salmochelin s2 hydrolase (SALCHS2H)
   H2O + Salmochelin-S2 → Salmochelin-S1 + Salmochelin-SX  (cytosol)

25. Salmochelin s1 hydrolase (SALCHS1H)
   H2O + Salmochelin-S1 → 2,3-dihydroxybenzoylserine + Salmochelin-SX  (cytosol)

26. Salmochelin S4 Fe III transport via ABC system periplasm (SALCHS4FEabcpp)
   ATP [cytosol] + H2O [cytosol] + Salmochelin-S4-Fe-III [periplasm] → ADP [cytosol] + H+ [cytosol] + Phosphate [cytosol] + Salmochelin-S4-Fe-III [cytosol]

27. Salmochelin S4 Fe III reduction Fe III unloading (SALCHS4FER3)
   Reduced riboflavin + 2 Salmochelin-S4-Fe-III → 2 Fe2+ + 2 H+ + Riboflavin + 2 Salmochelin-S4  (cytosol)

28. Salmochelin S4 transport secretion periplasm (SALCHS4tex)
   H+ [periplasm] + Salmochelin-S4 [periplasm] → H+ [cytosol] + Salmochelin-S4 [extracellular space]

29. Sulfate transport in via proton symport (periplasm to cytoplasm) (SO4t2pp)
   H+ [periplasm] + Sulfate [periplasm] → H+ [cytosol] + Sulfate [cytosol]

30. Thiosulfate transport via ABC system (periplasm) (TSULabcpp), EC 3.6.3.25
   ATP [cytosol] + H2O [cytosol] + Thiosulfate [periplasm] → ADP [cytosol] + H+ [cytosol] + Phosphate [cytosol] + Thiosulfate [cytosol]

31. Cadmium (Cd+2) transport out via proton antiport (periplasm) (CD2t3pp)
   Cadmium [cytosol] + H+ [periplasm] → H+ [cytosol] + Cadmium [periplasm]
   Genes: WP_050989635.1

32. Cadmium (+2) transport in via permease (no H+) (CD2tpp)
   Cadmium [periplasm] → Cadmium [cytosol]
   Genes: WP_073100711.1

33. Cobalt (Co+2) transport out via proton antiport (periplasm) (COBALT2t3pp)
   Co2+ [cytosol] + H+ [periplasm] → H+ [cytosol] + Co2+ [periplasm]
   Genes: WP_050989635.1

34. Cobalt transport in via permease (no H+) (COBALT2tpp)
   Co2+ [periplasm] → Co2+ [cytosol]
   Genes: WP_073100711.1

35. Potassium transport in via proton symport (periplasm) (Kt2pp)
   H+ [periplasm] + Potassium [periplasm] → H+ [cytosol] + Potassium [cytosol]
   Genes: WP_073099902.1 or WP_083557944.1

36. Potassium transport out via proton antiport (periplasm) (Kt3pp)
   Potassium [cytosol] + H+ [periplasm] → H+ [cytosol] + Potassium [periplasm]
   Genes: WP_073099429.1 or WP_083557944.1

37. Manganese (Mn+2) transport out via proton antiport (periplasm) (MN2t3pp)
   Mn2+ [cytosol] + H+ [periplasm] → H+ [cytosol] + Mn2+ [periplasm]
   Genes: WP_050989635.1

38. Manganese transport in via permease (no H+) (MN2tpp)
   Mn2+ [periplasm] → Mn2+ [cytosol]
   Genes: WP_073100711.1

39. Nitrite transport in via proton symport, reversible (periplasm) (NO2t2rpp)
   H+ [periplasm] + Nitrite [periplasm] ⇌ H+ [cytosol] + Nitrite [cytosol]
   Genes: WP_073100956.1

40. Nitrate transport in via nitrite antiport (periplasm) (NO3t7pp)
   Nitrite [cytosol] + Nitrate [periplasm] → Nitrate [cytosol] + Nitrite [periplasm]

41. Zinc (Zn+2) ABC transporter, efflux (periplasm) (ZN2abcpp), EC 3.6.3.5
   ATP [cytosol] + H2O [cytosol] + Zinc [cytosol] → ADP [cytosol] + H+ [cytosol] + Phosphate [cytosol] + Zinc [periplasm]
   Genes: WP_073101222.1

42. Zinc transport in via permease (no H+) (ZN2tpp)
   Zinc [periplasm] → Zinc [cytosol]
   Genes: WP_073100711.1

43. Zinc (Zn+2) transport out via proton antiport (periplasm) (ZN2t3pp)
   Zinc [cytosol] + H+ [periplasm] → H+ [cytosol] + Zinc [periplasm]
   Genes: WP_050989635.1